One subsystem of 2781599.3 (emmamglass/ProbioticsAndWomensHealth), a genome-scale metabolic model of Streptococcus oriscaviae: 4 reactions and 14 genes.
The model file names no subsystems; reactions are grouped by the subsystem or pathway that their identifiers have in BiGG, VMH, KEGG or MetaCyc, so a group may be only a fragment of its pathway.
The model names genes by KEGG entries, such as ssut:TL13_1577. These are probably homologs, not this organism's own genes.

- 5-Amino-6--5-phosphoribitylaminouracil + H2O → 4--1-D-Ribitylamino-5-aminouracil + Phosphate in the cytosol. 5-amino-6-(5-phosphoribitylamino)uracil phosphatase (EC 3.1.3.-, 3.1.3.104), encoded by ssut:TL13_1577 or spat:A0O21_04235 or paea:R70723_27310 or plen:EIM92_08715 or agn:AFK25_03345 or bco:Bcell_4192 or lko:ABN16_13025 or erm:EYR00_04730 or vpn:A21D_00197 or pdag:4362423_02055 or vig:BKP57_17365.
- FMN + H2O → Riboflavin + Phosphate + H+ in the cytosol. Fmn Hydrolase (EC 3.1.3.-, 3.1.3.102, 3.1.3.2), encoded by spat:A0O21_04235 or erm:EYR00_04730 or pdag:4362423_02055.
- ATP + Riboflavin ⇌ ADP + FMN in the cytosol. ATP:riboflavin 5'-phosphotransferase (EC 2.7.1.26), encoded by clo:HMPREF0868_0253 or sbr:SY1_23010 or ssui:T15_0823.
- ATP + FMN → PPi + FAD in the cytosol. ATP:FMN adenylyltransferase (EC 2.7.7.2), encoded by clo:HMPREF0868_0253 or sbr:SY1_23010 or ssui:T15_0823.

Subsystem: Riboflavin metabolism